MapMan bin: Cell wall organisation > hemicellulose > heteromannan > modification and degradation > mannan O-acetyltransferase (MOAT)
Species: Spirodela polyrhiza
Database: MapMan bin assignment (PLAZA 5.0)
Identifier: 21.2.3.2.1
Parent bin: Cell wall organisation > hemicellulose > heteromannan > modification and degradation

Genes assigned to this bin (1):
- Spipo0G0142300
